Coenzyme A biosynthesis in Prevotella veroralis F0319

Class: Cofactor biosynthesis. Proteins placed by automatic annotation (unreviewed entries).

Sub-pathway: CoA from (R)-pantothenate
Step 3 of 5: phosphopantothenoylcysteine decarboxylase (EC 4.1.1.36); phosphopantothenate--cysteine ligase (CTP) (EC 6.3.2.5). Genes: coaBC (HMPREF0973_01785, C9MQ86)
  N-[(R)-4-phosphopantothenoyl]-L-cysteine + H(+) = (R)-4'-phosphopantetheine + CO2 [RHEA:16793]
  (R)-4'-phosphopantothenate + L-cysteine + CTP = N-[(R)-4-phosphopantothenoyl]-L-cysteine + CMP + diphosphate + H(+) [RHEA:19397]
Step 4 of 5: pantetheine-phosphate adenylyltransferase (EC 2.7.7.3). Genes: coaD (HMPREF0973_01326, C9MNY8)
  (R)-4'-phosphopantetheine + ATP + H(+) = 3'-dephospho-CoA + diphosphate [RHEA:19801]
Step 5 of 5: dephospho-CoA kinase (EC 2.7.1.24). Genes: coaE (HMPREF0973_00845, C9MML3)
  3'-dephospho-CoA + ATP = ADP + CoA + H(+) [RHEA:18245]
